Organism: Rosa chinensis
Source: RchinensisCyc enzyme list, placed on PMN pathways by enzyme name (computationally predicted pathway/genome database)

Reactions in order:
1. 2-oxoglutarate + a [2-oxoglutarate dehydrogenase E2 protein] N6-lipoyl-L-lysine + H+ => a [2-oxoglutarate dehydrogenase E2 protein] N6-S-succinyldihydrolipoyl-L-lysine + CO2 (EC 1.2.4.2)
   enzyme: 2-oxoglutarate decarboxylase, encoded by RcHm_v2.0_Chr1g0365921, RcHm_v2.0_Chr1g0366031
   follows step 3
2. coenzyme A + a [2-oxoglutarate dehydrogenase E2 protein] N6-S-succinyldihydrolipoyl-L-lysine => succinyl-CoA + a [2-oxoglutarate dehydrogenase E2 protein] N6-dihydrolipoyl-L-lysine (EC 2.3.1.61)
   enzyme: dihydrolipoyltranssuccinylase, encoded by RcHm_v2.0_Chr5g0052431, RcHm_v2.0_Chr2g0119431, RcHm_v2.0_Chr2g0119441, RcHm_v2.0_Chr5g0040581, RcHm_v2.0_Chr2g0158941
3. a [2-oxoglutarate dehydrogenase E2 protein] N6-dihydrolipoyl-L-lysine + NAD+ => a [2-oxoglutarate dehydrogenase E2 protein] N6-lipoyl-L-lysine + NADH + H+ (EC 1.8.1.4)
   no enzyme is linked to this step in the database

Genes (7): RcHm_v2.0_Chr1g0365921, RcHm_v2.0_Chr1g0366031, RcHm_v2.0_Chr5g0052431, RcHm_v2.0_Chr2g0119431, RcHm_v2.0_Chr2g0119441, RcHm_v2.0_Chr5g0040581, RcHm_v2.0_Chr2g0158941

This is the pathway 2-oxoglutarate decarboxylation to succinyl-CoA

Identifier: PWY-5084
Synonyms: 2-oxoglutarate dehydrogenase complex; 2-ketoglutarate dehydrogenase complex; 2-oxoglutarate dehydrogenase system; 2-ketoglutarate dehydrogenase system; α-ketoglutarate dehydrogenase system
Pathway class: Respiration
Evidence in the reference record: experimental

Summary (from the reference record of this pathway):
General Information: 2-oxo acid dehydrogenase complexes convert 2-oxo acids to the corresponding acyl-CoA derivatives and produce NADH and CO2 in an irreversible reaction. Five members of this family are known at present, including the pyruvate decarboxylase complex (PDHC, see pyruvate decarboxylation to acetyl CoA), the α-ketoglutarate dehydrogenase complex (OGDHC; this pathway) and the glycine decarboxylase complex (GDHC; see photorespiration). They all function at strategic points in (usually aerobic) catabolic pathways and are subject to stringent control [PMID 9655933]. With the exception of GDHC, the 2-oxo acid dehydrogenase complexes share a common structure. They consist of three main components, namely a 2-oxo acid dehydrogenase (E1), a dihydrolipoamide acyltransferase (E2), and dihydrolipoamide dehydrogenase (E3). In mitochondria, the E1 component is a heterodimer composed of two subunits. E1, which contains a thiamin diphosphate cofactor, catalyzes the binding of the 2-oxo acid to the lipoyl group of E2, which then transfers an acyl group (the nature of the acyl group depends on the particular enzyme) to coenzyme A, forming an acyl-CoA, while reducing the lipoyl group to dihydrolipoyl. E3 then transfers the protons to NAD+, forming NADH and restoring the dihydrolipoyllysine group back to lipoyllysine. The pathway illustrated here presents the reactions catalyzed by the α-ketoglutarate dehydrogenase complex, a key enzyme of the TCA cycle II (plants and fungi). These reactions are summarized by the general reaction 2-oxoglutarate + coenzyme A + NAD+ → succinyl-CoA + CO2 + NADH.
